SapurV1A.0423s0030 targets
Salix purpurea, PlantRegMap

Method: promoter motif matches that lie in conserved elements or pass the FunTFBS conservation filter

Targets with a functional binding site (FunTFBS) (24):
SapurV1A.0047s0430 SapurV1A.0060s0530 SapurV1A.0080s0080 SapurV1A.0093s0320 SapurV1A.0095s0250 SapurV1A.0212s0200 SapurV1A.0231s0380 SapurV1A.0392s0260 SapurV1A.0397s0240 SapurV1A.0524s0060 SapurV1A.0544s0020 SapurV1A.0581s0020 SapurV1A.0604s0150 SapurV1A.0617s0050 SapurV1A.0699s0170 SapurV1A.0730s0110 SapurV1A.0731s0060 SapurV1A.0921s0040 SapurV1A.0960s0100 SapurV1A.1218s0130 SapurV1A.1302s0060 SapurV1A.1310s0060 SapurV1A.2789s0010 SapurV1A.3205s0010

Targets with a motif in a conserved element (120):
SapurV1A.0125s0350, SapurV1A.0043s0850, SapurV1A.1925s0020, SapurV1A.0044s0550, SapurV1A.0203s0070, SapurV1A.0045s0030, SapurV1A.1271s0020, SapurV1A.0010s0500, SapurV1A.0309s0240, SapurV1A.0840s0060, SapurV1A.0065s0280, SapurV1A.1262s0010, SapurV1A.2585s0010, SapurV1A.2199s0010, SapurV1A.0018s0320, SapurV1A.1400s0020, SapurV1A.0323s0010, SapurV1A.0477s0240, SapurV1A.2455s0030, SapurV1A.0041s0670, SapurV1A.0521s0040, SapurV1A.0695s0050, SapurV1A.0507s0120, SapurV1A.0026s0290, SapurV1A.0376s0080,
SapurV1A.0011s0770, SapurV1A.0570s0110, SapurV1A.0784s0100, SapurV1A.0096s0440, SapurV1A.0010s0870, SapurV1A.3084s0010, SapurV1A.0015s0080, SapurV1A.3176s0030, SapurV1A.1651s0070, SapurV1A.3395s0010, SapurV1A.0220s0300, SapurV1A.3176s0020, SapurV1A.0080s0060, SapurV1A.0294s0080, SapurV1A.0141s0020, SapurV1A.0456s0010, SapurV1A.0009s1250, SapurV1A.0305s0060, SapurV1A.0473s0200, SapurV1A.1667s0040, SapurV1A.0280s0210, SapurV1A.0149s0080, SapurV1A.0079s0040, SapurV1A.1667s0050, SapurV1A.0634s0120,
SapurV1A.0013s0470, SapurV1A.0210s0160, SapurV1A.0690s0030, SapurV1A.2455s0020, SapurV1A.0456s0240, SapurV1A.2879s0010, SapurV1A.2250s0010, SapurV1A.1461s0080, SapurV1A.0096s0270, SapurV1A.3014s0010, SapurV1A.0621s0170, SapurV1A.0008s0020, SapurV1A.0001s2220, SapurV1A.0418s0100, SapurV1A.0075s0090, SapurV1A.0680s0060, SapurV1A.0802s0190, SapurV1A.0109s0020, SapurV1A.0124s0370, SapurV1A.0418s0110, SapurV1A.0095s0260, SapurV1A.2420s0020, SapurV1A.0155s0160, SapurV1A.0899s0020, SapurV1A.0054s0210,
SapurV1A.1070s0140, SapurV1A.0081s0600, SapurV1A.0065s0270, SapurV1A.0985s0110, SapurV1A.0063s0140, SapurV1A.0055s0030, SapurV1A.3462s0010, SapurV1A.0214s0250, SapurV1A.0084s0550, SapurV1A.4159s0010, SapurV1A.0029s0610, SapurV1A.1515s0030, SapurV1A.0352s0040, SapurV1A.0003s0820, SapurV1A.0032s0530, SapurV1A.1264s0020, SapurV1A.0070s0060, SapurV1A.0445s0080, SapurV1A.0609s0160, SapurV1A.0315s0100, SapurV1A.0279s0250, SapurV1A.0808s0020, SapurV1A.0316s0030, SapurV1A.0634s0090, SapurV1A.0060s0570,
SapurV1A.0080s0460, SapurV1A.1739s0060, SapurV1A.0279s0380, SapurV1A.0281s0310, SapurV1A.0089s0300, SapurV1A.1029s0060, SapurV1A.0111s0370, SapurV1A.0142s0190, SapurV1A.0005s0100, SapurV1A.0099s0140, SapurV1A.1386s0030, SapurV1A.0594s0130, SapurV1A.0458s0130, SapurV1A.0232s0050, SapurV1A.0095s0590, SapurV1A.0149s0090, SapurV1A.0240s0140, SapurV1A.0009s0120, SapurV1A.0776s0100, SapurV1A.1760s0020
